Pathway: Alanine, aspartate and glutamate metabolism - Solanum pennellii
KEGG pathway spen00250
Organism: Solanum pennellii (Eukaryotes > Plants > Eudicots > Nightshade family)
Genes are placed on KEGG's reference pathway by orthology. The organism may not use every step.
Class: Metabolism > Amino acid metabolism

## GABA (gamma-Aminobutyrate) shunt (module M00027, complete in this genome)
Step 1: L-Glutamate => 4-Aminobutanoate. L-Glutamate <=> 4-Aminobutanoate + CO2 (R00261, EC 4.1.1.15). Catalysed by glutamate decarboxylase: 107004419, 107010055, 107015375, 107016348, 107019098.
Step 2: 4-Aminobutanoate <=> Succinate semialdehyde. 4-Aminobutanoate + Pyruvate <=> Succinate semialdehyde + L-Alanine (R10178, EC 2.6.1.96). Catalysed by 4-aminobutyrate---pyruvate transaminase: 107005469, 107026604.
Step 3: Succinate semialdehyde => Succinate. Succinate semialdehyde + NAD+ + H2O <=> Succinate + NADH + H+ (R00713, EC 1.2.1.24). Catalysed by succinate-semialdehyde dehydrogenase, mitochondrial: 107031056.

## Further reactions
  L-Glutamate <=> Ammonia + 2-Oxoglutarate. L-Glutamate + NAD+ + H2O <=> 2-Oxoglutarate + Ammonia + NADH + H+ (R00243, EC 1.4.1.3). Catalysed by glutamate dehydrogenase (NAD(P)+): 107002763, 107012673, 107018873, 107022620.
  L-Glutamine + 2-Oxoglutarate => L-Glutamate. 2 L-Glutamate + NAD+ <=> L-Glutamine + 2-Oxoglutarate + NADH + H+ (R00093, EC 1.4.1.14). Catalysed by glutamate synthase (NADH): 107013700.
  L-Glutamate <=> Ammonia + 2-Oxoglutarate. L-Glutamate + NADP+ + H2O <=> 2-Oxoglutarate + Ammonia + NADPH + H+ (R00248, EC 1.4.1.3, 1.4.1.4). Catalysed by glutamate dehydrogenase (NAD(P)+): 107002763, 107012673, 107018873, 107022620; glutamate dehydrogenase (NADP+): 107007809.
  L-Glutamate => L-Glutamine. ATP + L-Glutamate + Ammonia <=> ADP + Orthophosphate + L-Glutamine (R00253, EC 6.3.1.2). Catalysed by glutamine synthetase: 107002042, 107004767, 107018296, 107019044.
  L-Glutamine => Ammonia + L-Glutamate. L-Glutamine + H2O <=> L-Glutamate + Ammonia (R00256, EC 6.3.5.5). Catalysed by carbamoyl-phosphate synthase large subunit: 107023036; carbamoyl-phosphate synthase small subunit: 107014898.
  L-Glutamine => Carbamoyl phosphate. 2 ATP + L-Glutamine + HCO3- + H2O <=> 2 ADP + Orthophosphate + L-Glutamate + Carbamoyl phosphate (R00575, EC 6.3.5.5). Catalysed by carbamoyl-phosphate synthase large subunit: 107023036; carbamoyl-phosphate synthase small subunit: 107014898.
  2-Oxoglutaramate => 2-Oxoglutarate. 2-Oxoglutaramate + H2O <=> 2-Oxoglutarate + Ammonia (R00269, EC 3.5.1.3). Catalysed by omega-amidase: 107023665, 107026407, 107028788.
  L-Glutamine => D-Glucosamine 6-phosphate. L-Glutamine + D-Fructose 6-phosphate <=> L-Glutamate + D-Glucosamine 6-phosphate (R00768, EC 2.6.1.16). Catalysed by glutamine---fructose-6-phosphate transaminase (isomerizing): 107023341.
  L-Glutamine => 5-Phosphoribosylamine. 5-Phosphoribosylamine + Diphosphate + L-Glutamate <=> L-Glutamine + 5-Phospho-alpha-D-ribose 1-diphosphate + H2O (R01072, EC 2.4.2.14). Catalysed by amidophosphoribosyltransferase: 107003635, 107006526.
  (S)-1-Pyrroline-5-carboxylate <=> L-Glutamate. (S)-1-Pyrroline-5-carboxylate + NAD+ + 2 H2O <=> L-Glutamate + NADH + H+ (R00707, EC 1.2.1.88). Catalysed by 1-pyrroline-5-carboxylate dehydrogenase: 107023514.
  (S)-1-Pyrroline-5-carboxylate <=> L-Glutamate. (S)-1-Pyrroline-5-carboxylate + NADP+ + 2 H2O <=> L-Glutamate + NADPH + H+ (R00708, EC 1.2.1.88). Catalysed by 1-pyrroline-5-carboxylate dehydrogenase: 107023514.
  L-Alanine <=> Pyruvate. L-Alanine + 2-Oxoglutarate <=> Pyruvate + L-Glutamate (R00258, EC 2.6.1.2). Catalysed by alanine transaminase: 107014569, 107014570, 107021515; glutamate--glyoxylate aminotransferase: 107020278, 107028658.
  L-Alanine => Pyruvate. L-Alanine + Glyoxylate <=> Pyruvate + Glycine (R00369, EC 2.6.1.44). Catalysed by alanine-glyoxylate transaminase / (R)-3-amino-2-methylpropionate-pyruvate transaminase: 107017796, 107032369; alanine-glyoxylate transaminase / serine-glyoxylate transaminase / serine-pyruvate transaminase: 107007093; glutamate--glyoxylate aminotransferase: 107020278, 107028658.
  2-Oxosuccinamate => Oxaloacetate. 2-Oxosuccinamate + H2O <=> Oxaloacetate + Ammonia (R00348, EC 3.5.1.3). Catalysed by omega-amidase: 107023665, 107026407, 107028788.
  L-Aspartate <=> Oxaloacetate. L-Aspartate + 2-Oxoglutarate <=> Oxaloacetate + L-Glutamate (R00355, EC 2.6.1.1). Catalysed by aspartate aminotransferase, chloroplastic: 107028571; aspartate aminotransferase, cytoplasmic: 107026600, 107028388; aspartate aminotransferase, mitochondrial: 107001911, 107026389.
  L-Aspartate => Oxaloacetate. L-Aspartate + H2O + Oxygen <=> Oxaloacetate + Ammonia + Hydrogen peroxide (R00357, EC 1.4.3.16). Catalysed by L-aspartate oxidase: 107007609.
  L-Asparagine => L-Aspartate. L-Asparagine + H2O <=> L-Aspartate + Ammonia (R00485, EC 3.5.1.1). Catalysed by L-asparaginase / beta-aspartyl-peptidase: 107014645, 107016092, 107021407.
  L-Aspartate <=> L-Asparagine. ATP + L-Aspartate + L-Glutamine + H2O <=> AMP + Diphosphate + L-Asparagine + L-Glutamate (R00578, EC 6.3.5.4). Catalysed by asparagine synthase (glutamine-hydrolysing): 107018117, 107023391.
  L-Aspartate => N6-(1,2-Dicarboxyethyl)-AMP. GTP + IMP + L-Aspartate <=> GDP + Orthophosphate + N6-(1,2-Dicarboxyethyl)-AMP (R01135, EC 6.3.4.4). Catalysed by adenylosuccinate synthase: 107002629, 107011531.
  N6-(1,2-Dicarboxyethyl)-AMP => Fumarate. N6-(1,2-Dicarboxyethyl)-AMP <=> Fumarate + AMP (R01083, EC 4.3.2.2). Catalysed by adenylosuccinate lyase: 107025824.
  L-Aspartate => N-Carbamoyl-L-aspartate. Carbamoyl phosphate + L-Aspartate <=> Orthophosphate + N-Carbamoyl-L-aspartate (R01397, EC 2.1.3.2). Catalysed by aspartate carbamoyltransferase catalytic subunit: 107003051.
  L-Aspartate => N-(L-Arginino)succinate. ATP + L-Citrulline + L-Aspartate <=> AMP + Diphosphate + N-(L-Arginino)succinate (R01954, EC 6.3.4.5). Catalysed by argininosuccinate synthase: 107020762.
  N-(L-Arginino)succinate => Fumarate. N-(L-Arginino)succinate <=> Fumarate + L-Arginine (R01086, EC 4.3.2.1). Catalysed by argininosuccinate lyase: 107017634.

## Compounds on the reference map, across all species
Ammonia; Pyruvate; L-Glutamate; 2-Oxoglutarate; Oxaloacetate; L-Alanine; Succinate; L-Aspartate; L-Glutamine; Fumarate; L-Asparagine; Citrate; Carbamoyl phosphate; Succinate semialdehyde; 4-Aminobutanoate; D-Glucosamine 6-phosphate; D-Aspartate; N-Carbamoyl-L-aspartate; 2-Oxoglutaramate; N-Acetyl-L-aspartate; 2-Oxosuccinamate; 5-Phosphoribosylamine; N-(L-Arginino)succinate; N6-(1,2-Dicarboxyethyl)-AMP; (S)-1-Pyrroline-5-carboxylate; N-Acetylaspartylglutamate; beta-Citryl-L-glutamate; N-Acetylaspartylglutamylglutamate

## Modules complete in this genome
  GABA (gamma-Aminobutyrate) shunt (M00027)

## Related pathways
  Glycolysis / Gluconeogenesis; Citrate cycle (TCA cycle); Arginine biosynthesis; Purine metabolism; Pyrimidine metabolism; Glycine, serine and threonine metabolism; Monobactam biosynthesis; Lysine biosynthesis; Arginine and proline metabolism; Histidine metabolism; beta-Alanine metabolism; Cyanoamino acid metabolism; D-Amino acid metabolism; Glutathione metabolism; Amino sugar and nucleotide sugar metabolism; Pyruvate metabolism; Glyoxylate and dicarboxylate metabolism; Butanoate metabolism; C5-Branched dibasic acid metabolism; Nicotinate and nicotinamide metabolism; Pantothenate and CoA biosynthesis; Porphyrin metabolism; Nitrogen metabolism
